Exchange and demand reactions in unclassified Blautia (metagenomic species pangenome msp_1718)
Subsystem of Gut microbiome atlas model msp_1718, a genome-scale metabolic model of unclassified Blautia (metagenomic species pangenome msp_1718). It holds 140 reactions.

Boundary reactions, boundary, both ways: Cl-; Cu2+; Mg; Ca2+; H2O; H2; Fe2+; fe3; L-Alanine; L-Arginine; L-Asparagine; L-Aspartate; L-Cysteine; L-Glutamate; L-Glutamine; L-Histidine; L-Isoleucine; L-Leucine; L-Lysine; L-Methionine; L-Phenylalanine; L-Threonine; L-Tryptophan; L-Tyrosine; L-Valine; Glycine; L-Proline; Mn2+; Co2+; Folate; H+; Zn2+; L-Serine.
Boundary reactions, boundary, enters the system: Sulfate; Phosphate; D-Glucose; Adenosine; AMP; Deoxyadenosine; Deoxycytidine; D-Ribose; Heme; HYXN; Inosine; LACT; L-Arabinose; Maltose; Niacin; Pyridoxal; Riboflavin; Sucrose; Thyminose; Uracil; Uridine; D-Arabinose; PAN; D-Fructose; D-Mannose; beta D-Galactose; Starch; Melibiose.
Boundary reactions, boundary, closed by default: NH3; Nitrite; O2; Amylotriose; BIOT; Cytidine; Cytosine; D-Alanine; Deoxyguanosine; Deoxyinosine; Deoxyuridine; GLUM; Glycerol; GSH; Guanine; Homocysteine; L-Inositol; Ornithine; PPi; XAN; 5'-Deoxyadenosine; Calomide; Carnosine; Cbl; Citrate; Cys-Gly; Dulcose; Glycolaldehyde; Maltohexaose; Methanol; N-Acetyl-D-glucosamine; Putrescine; Sorbitol; Spermidine; Taurine; Thiamin; Tryptamine; Tyramine; Oxidized glutathione; Adenine; Nicotinamide; D-Glutamate; N-Acetyl-D-mannosamine; Siroheme; Selenate; Menaquinone 7; 2-Demethylmenaquinone 8; Menaquinone 8; Ubiquinone-8; ABEE; Neu5Ac; Nicotinamide ribonucleotide; 1,2-Diacyl-sn-glycerol dioctadecanoyl; Cholesterol; L-Fucose; Arabinan; Linolenate; Amylose; Linoleate; Melitose; H2O2; Sulfite.
Boundary reactions, boundary, leaves the system: Biomass; Butyrate; D-Lactate; Ethanol; Formate; Propionate; CO2; Acetate; Succinate; (S,S)-2,3-Butanediol; H2S; Acetaldehyde; Acetoacetate; Formaldehyde; Fumarate; indol; Isovaleric acid.